Pentose and glucuronate interconversions - Spiroplasma citri
KEGG pathway sck00040
Organism: Spiroplasma citri (Prokaryotes > Bacteria > Mycoplasmatota > Spiroplasma)
Projected from a reference pathway through KEGG orthologs, so not all of it need apply to this organism.
Class: Metabolism > Carbohydrate metabolism

[Reactions]
D-Ribulose 5-phosphate <=> D-Xylulose 5-phosphate (R01529, EC 5.1.3.1). Catalysed by ribulose-phosphate 3-epimerase: SCITRI_001571.
L-Ribulose 5-phosphate <=> L-Xylulose 5-phosphate (R03244, EC 5.1.3.22). Catalysed by L-ribulose-5-phosphate 3-epimerase: SCITRI_00396, SCITRI_001525.
